phospholipases

Organism: Oryza sativa japonica
Source: OryzaCyc PMN 17 (computationally predicted pathway/genome database)

Identifier: LIPASYN-PWY
Pathway class: Fatty Acid and Lipid Degradation; Metabolic Clusters
References: PMID 15130548, 11377433, 11706190

Summary:
Supporting evidence for this pathway in Oryza sativa Japonica Group: This pathway is on the list of Ubiquitous Plant Pathways (UPP) that was generated for the COMET project, which includes pathways that are thought to be present in all or most land plants. All UPP pathways are automatically imported into databases regardless of Pathologic predictions. Summary from MetaCyc: Phospholipases hydrolyze phospholipids, and are ubiquitous in all organisms. In plants, at least four types of phospholipases have been reported including phospholipase A1 (PLA1), phospholipase A2 (PLA2), phospholipase C (PLC), and phospholipase D (PLD). PLAs are directly implicated in the removal of unusual fatty acids from phospholipids for their integration into triacylglycerol. PLAs are also involved in plant signal transduction, such as responding to auxin stimulation of growth, pathogen and elicitor (reviewed in [PMID 15130548]). PLCs hydrolyze phosphotidylinositol 4,5-bisphosphate (PIP2) to inositol 1,4,5-triphosphate and diacylglycerol, and are thus important in secondary messenger pathways [PMID 11377433]. Broad physiological activities have been postulated for PLDs, including plant responses to abscisic acid, ethylene, wounding, pathogen elicitation, seed germination, water loss, and nodulation [PMID 11706190]. PLA1 and PLA2 specifically hydrolyze the sn-1 and sn-2 acyl ester bond of phospholipids, respectively. In addition to PLA, phospholipase B (PLB) sequentially removes both sn-1 and sn-2 acyl groups of phospholipids.

Steps:
1. a phosphatidylcholine + H2O => phosphocholine + a 1,2-diacyl-sn-glycerol + H+ (EC 3.1.4.3; PHOSPHOLIPASE-C-RXN)
   enzyme: phospholipase C, encoded by Os11g0593000, Os01g0102000, Os04g0234402, Os01g0955000, Os03g0852800, Os03g0826600
2. a phosphatidylcholine + H2O => a 1-lysophosphatidylcholine + a fatty acid + H+ (EC 3.1.1.32; PHOSPHOLIPASE-A1-RXN)
   enzyme: phospholipase A1, encoded by Os11g0100600, Os05g0390000, Os11g0146600, Os05g0348900, Os01g0968500, Os02g0589000, Os02g0589700, Os01g0946300, Os04g0602500, Os01g0618700, Os12g0100500, Os01g0871100, Os03g0730000, Os01g0253900, Os01g0652300, Os02g0590400, Os07g0520900, Os01g0675933, Os05g0408300, Os01g0900700, Os05g0372400, Os03g0232800, Os11g0299300, Os01g0651800, Os12g0614200, Os04g0615100, Os12g0614100, Os05g0574000, Os12g0614500, Os01g0710700, Os10g0562200, Os05g0432600, Os08g0143600, Os09g0513100, Os02g0633000, Os08g0110700, Os10g0163370, Os01g0900400, Os02g0653900, Os09g0266400, Os05g0574100
3. a phosphatidylcholine + H2O => a 2-lysophosphatidylcholine + a fatty acid + H+ (EC 3.1.1.4; PHOSPHOLIPASE-A2-RXN)
   enzyme: phospholipase A2, encoded by Os02g0589000, Os02g0589700, Os03g0726800, Os01g0946300, Os01g0871100, Os06g0154400, Os03g0730000, Os03g0708000, Os02g0590400, Os03g0232800, Os02g0831700, Os02g0787100, Os11g0546600, Os03g0261100, Os05g0432600, Os11g0546300, Os08g0447300, Os10g0163370, Os08g0143700
4. a phosphatidylcholine + H2O => a phosphatidate + choline + H+ (EC 3.1.4.4; PHOSCHOL-RXN)
   enzyme: phospholipase D, encoded by Os02g0120200, Os01g0310100, Os06g0604400, Os03g0119100, Os03g0391400, Os06g0649900, Os05g0358700, Os06g0604200, Os06g0604300, Os01g0172400, Os10g0524400, Os09g0421300, Os07g0260400, Os09g0543100, Os05g0171000, Os03g0840800, Os08g0401800
5. a 1-phosphatidyl-1D-myo-inositol 4,5-bisphosphate + H2O => a 1,2-diacyl-sn-glycerol + D-myo-inositol (1,4,5)-trisphosphate + H+ (EC 3.1.4.11; 3.1.4.11-RXN)
   enzyme: phosphoinositide phospholipase C, encoded by Os03g0289300, Os07g0694000, Os05g0127200, Os12g0562400

Genes (78): Os11g0593000, Os01g0102000, Os04g0234402, Os01g0955000, Os03g0852800, Os03g0826600, Os11g0100600, Os05g0390000, Os11g0146600, Os05g0348900, Os01g0968500, Os02g0589000, Os02g0589700, Os01g0946300, Os04g0602500, Os01g0618700, Os12g0100500, Os01g0871100, Os03g0730000, Os01g0253900, Os01g0652300, Os02g0590400, Os07g0520900, Os01g0675933, Os05g0408300, Os01g0900700, Os05g0372400, Os03g0232800, Os11g0299300, Os01g0651800, Os12g0614200, Os04g0615100, Os12g0614100, Os05g0574000, Os12g0614500, Os01g0710700, Os10g0562200, Os05g0432600, Os08g0143600, Os09g0513100, Os02g0633000, Os08g0110700, Os10g0163370, Os01g0900400, Os02g0653900, Os09g0266400, Os05g0574100, Os03g0726800, Os06g0154400, Os03g0708000, Os02g0831700, Os02g0787100, Os11g0546600, Os03g0261100, Os11g0546300, Os08g0447300, Os08g0143700, Os02g0120200, Os01g0310100, Os06g0604400, Os03g0119100, Os03g0391400, Os06g0649900, Os05g0358700, Os06g0604200, Os06g0604300, Os01g0172400, Os10g0524400, Os09g0421300, Os07g0260400, Os09g0543100, Os05g0171000, Os03g0840800, Os08g0401800, Os03g0289300, Os07g0694000, Os05g0127200, Os12g0562400
